Organism: Zea mays HP301
Source: MaizeGDB_E2P2_HP301 E2P2 pathway table (computationally predicted pathway/genome database)

Steps:
1. β-D-fructofuranose 6-phosphate <=> α-D-glucose 6-phosphate (EC 5.3.1.9)
   enzyme: glucose-6-phosphate isomerase, encoded by Zm00027ab059870, Zm00027ab101800, Zm00027ab320090
2. D-glucopyranose 6-phosphate <=> α-D-glucopyranose 1-phosphate (EC 5.4.2.2)
   enzyme: phosphoglucomutase (alpha-D-glucose-1,6-bisphosphate-dependent), encoded by Zm00027ab037860, Zm00027ab055420, Zm00027ab161940, Zm00027ab220170, Zm00027ab271280, Zm00027ab271290, Zm00027ab279620, Zm00027ab279630, Zm00027ab279670, Zm00027ab279690, Zm00027ab279750, Zm00027ab311140, Zm00027ab313630
3. H+ + α-D-glucopyranose 1-phosphate + ATP => ADP-α-D-glucose + diphosphate (EC 2.7.7.27)
   enzyme: glucose-1-phosphate adenylyltransferase, encoded by Zm00027ab017250, Zm00027ab043380, Zm00027ab056720, Zm00027ab098340, Zm00027ab161190, Zm00027ab179030, Zm00027ab188910, Zm00027ab282450, Zm00027ab302180, Zm00027ab305770, Zm00027ab308990, Zm00027ab353010
4. ADP-α-D-glucose + a (1→4)-α-D-glucan => ADP + a (1→4)-α-D-glucan (EC 2.4.1.21)
   enzyme: starch synthase, encoded by Zm00027ab070480, Zm00027ab110090, Zm00027ab158970, Zm00027ab194890, Zm00027ab197720, Zm00027ab227010, Zm00027ab259050, Zm00027ab284880, Zm00027ab358980, Zm00027ab380720, Zm00027ab419430, Zm00027ab437660
5. a (1→4)-α-D-glucan => a (1,6)-α-D-glucosyl-(1,4)-α-glucan (EC 2.4.1.18)
   no enzyme is linked to this step in the database
6. n (1,6)-α-D-glucosyl-(1,4)-α-glucan + n H2O => n maltooligosaccharide + n (1,6)-α-D-glucosyl-(1,4)-α-glucan (EC 3.2.1.68)
   enzyme: isoamylase, encoded by Zm00027ab102000, Zm00027ab146010, Zm00027ab176850, Zm00027ab183040, Zm00027ab292600, Zm00027ab320390, Zm00027ab439930
7. n (1,6)-α-D-glucosyl-(1,4)-α-glucan => n amylopectin (location: chloroplast stroma)
   no enzyme is linked to this step in the database
8. ADP-α-D-glucose + n (1→4)-α-D-glucan => ADP + n α-amylose (EC 2.4.1.242)
   enzyme: NDP-glucose--starch glucosyltransferase, encoded by Zm00027ab000080, Zm00027ab310490, Zm00027ab382910
   follows step 4
9. n α-amylose => n amylopectin (EC 2.4.1.18)
   enzyme: 1,4-alpha-glucan branching enzyme, encoded by Zm00027ab052470, Zm00027ab084310, Zm00027ab232570, Zm00027ab247310, Zm00027ab277120, Zm00027ab344750, Zm00027ab362830, Zm00027ab428820
10. n amylopectin + α-amylose => n starch
   no enzyme is linked to this step in the database
   follows step 8, 7

Genes (58): Zm00027ab059870, Zm00027ab101800, Zm00027ab320090, Zm00027ab037860, Zm00027ab055420, Zm00027ab161940, Zm00027ab220170, Zm00027ab271280, Zm00027ab271290, Zm00027ab279620, Zm00027ab279630, Zm00027ab279670, Zm00027ab279690, Zm00027ab279750, Zm00027ab311140, Zm00027ab313630, Zm00027ab017250, Zm00027ab043380, Zm00027ab056720, Zm00027ab098340, Zm00027ab161190, Zm00027ab179030, Zm00027ab188910, Zm00027ab282450, Zm00027ab302180, Zm00027ab305770, Zm00027ab308990, Zm00027ab353010, Zm00027ab070480, Zm00027ab110090, Zm00027ab158970, Zm00027ab194890, Zm00027ab197720, Zm00027ab227010, Zm00027ab259050, Zm00027ab284880, Zm00027ab358980, Zm00027ab380720, Zm00027ab419430, Zm00027ab437660, Zm00027ab102000, Zm00027ab146010, Zm00027ab176850, Zm00027ab183040, Zm00027ab292600, Zm00027ab320390, Zm00027ab439930, Zm00027ab000080, Zm00027ab310490, Zm00027ab382910, Zm00027ab052470, Zm00027ab084310, Zm00027ab232570, Zm00027ab247310, Zm00027ab277120, Zm00027ab344750, Zm00027ab362830, Zm00027ab428820

The pathway described above is: starch biosynthesis

Identifier: PWY-622
Pathway class: Glycogen and Starch Biosynthesis
Part of: superpathway of sucrose and starch metabolism I (non-photosynthetic tissue)
Linked pathways: 3-phospho-D-glycerate -> Calvin-Benson-Bassham cycle; β-D-fructofuranose 6-phosphate -> Calvin-Benson-Bassham cycle; starch -> starch degradation II
Expected taxonomic range: Rhodophyta; Cyanobacteriota; Viridiplantae
Evidence in the reference record: experimental
References: PMID 10929100, 18400487, 23393426, 18815382, 11208806, 21185717, 12239416

Summary (from the reference record of this pathway):
General Background Glycogen and starch, megadalton-sized glucose polymers, are the major reservoir of readily available energy and carbon compounds in most living organisms, ranging from archaea, eubacteria and yeasts, up to higher eukaryotes including plants and animals. Only parasites seem to lack enzymes for the metabolism of these compounds [PMID 12175798]. The linkages between the glucose units in glycogen are comprised of approximately 90% α-1,4 linkages, with the remainder being α-1,6 branch glucosyl linkages. The average chain length is about 12 to 14 glucose units. T he structure of starch in higher plants differs from that of glycogen in animals and bacteria in that amylopectin, a major component of starch, has a highly organized structure designated as tandem-cluster structure, in which the structural unit clusters are tandem-linked to form amylopectin molecules. The tandem-cluster structure of amylopectin is considered to be synthesized by concerted reactions catalyzed by three classes of enzymes, i.e. starch synthase, starch branching enzyme and starch debranching enzyme, each of which is composed of multiple isozymes having different contribution to the cluster structure. In contrast, it is generally accepted that glycogen can be synthesized by a single form of glycogen synthase and glycogen branching enzyme in animals and bacteria. Glycogen and starch synthases are classified in two large and distinct famillies: the mammalian and yeast enzymes utilize UDP-α-D-glucose as the glucosyl group donor (see glycogen biosynthesis), while bacterial and plant enzymes prefer ADP-α-D-glucose (see glycogen biosynthesis I (from ADP-D-Glucose) and starch biosynthesis). It has been reported that cyanobacteria synthesize glycogen while red algae produce floridean-starch with structure that is intermediate between starch and glycogen, and that green algae accumulate amylopectin-like polysaccharides. However, some cyanobacteria have distinct α-polyglucans (which were designated as semi-amylopectin), making them a transition point between glycogen and starch biosynthesis [PMID 15695453]. About This Pathway Starch is an α-glucan. Its counter part in animals is glycogen. There are two types of starch: amylose and amylopectin. Amylose contains up to several thousand α-glucosyl units linked almost exclusively in α(1->4) linkage with very few branches of α(1->6) linkage. Amylose accounts for 30% of starch. Amylopectin, on the other hand is a much more branched molecule and contains up to several million glucosyl residues. Amylopectin accounts for 70% of starch. Starch is synthesized in plastids, including chloroplasts in photosynthetic tissues and amyloplasts in non-photosynthetic tissues such as seeds, roots, and tubers. Starch synthesized in chloroplasts of photosynthetic tissues is degraded to hexoses during the dark period. The derived hexoses are exported to the cytosol and used in sucrose synthesis. But the majority of hexoses derived from starch degradation are converted to triose phosphate which is then transported to the cytosol for sucrose synthesis. Sucrose can be readily transported to non-photosynthetic tissues to support plant growth or for starch synthesis in amyloplasts. The starch biosynthesis pathway depicted here includes both chloroplast and amyloplast pathways. The starting point for chloroplast pathway is fructose-6-phosphate, a product of photosynthetic carbon fixation. The starting point for amyloplast pathway is glucose-1-phosphate, a product of sucrose degradation. Studies from potato, pea, and maize indicate that glucose-6-phosphate, in addition to glucose-1-phosphate, can be imported into the amyloplast and can serve as the starting point for starch biosynthesis [PMID 10929100].
